Organism: Oryza sativa Kitaake
Source: MapMan bin assignment (PLAZA 5.0)

Family (7):
OsKitaake12g228300, OsKitaake11g216100, OsKitaake06g134400, OsKitaake09g036700, OsKitaake07g265300, OsKitaake09g142200, OsKitaake05g036100

Family (21):
OsKitaake05g195400, OsKitaake05g095000, OsKitaake05g211600, OsKitaake05g010600, OsKitaake12g227700, OsKitaake11g003200, OsKitaake03g399700, OsKitaake06g187400, OsKitaake12g006800, OsKitaake01g377500, OsKitaake08g013200, OsKitaake12g213700, OsKitaake03g023500, OsKitaake09g184700, OsKitaake08g241900, OsKitaake05g144700, OsKitaake04g313700, OsKitaake12g212900, OsKitaake02g398400, OsKitaake12g016300, OsKitaake11g012800

MapMan bin: Solute transport > carrier-mediated transport > CPA superfamily
Identifier: 24.2.8
Parent bin: Solute transport > carrier-mediated transport
Child terms with annotated genes: Solute transport > carrier-mediated transport > CPA superfamily > CPA-1 family (7); Solute transport > carrier-mediated transport > CPA superfamily > CPA-2 family (21)
